Organism: Dictyobacter alpinus. Proteins placed by automatic annotation (unreviewed entries).

Member: trehalose-phosphatase (EC 3.1.3.12). Genes: KDA_23640 (A0A402B6C3)
  alpha,alpha-trehalose 6-phosphate + H2O = alpha,alpha-trehalose + phosphate [RHEA:23420]

Pathway: trehalose biosynthesis (glycan biosynthesis) in Dictyobacter alpinus.
